Valine, leucine and isoleucine degradation - Flaviflexus ciconiae
KEGG pathway flh00280
Organism: Flaviflexus ciconiae (Prokaryotes > Bacteria > Actinomycetota > Flaviflexus)
Derived from the reference map by orthology, which does not show that the pathway is active here.
Class: Metabolism > Amino acid metabolism

[Reactions]
* L-Leucine <=> 4-Methyl-2-oxopentanoate. L-Leucine + 2-Oxoglutarate <=> 4-Methyl-2-oxopentanoate + L-Glutamate (R01090, EC 2.6.1.42). Catalysed by branched-chain amino acid aminotransferase: EJ997_06485.
* Enzyme N6-(dihydrolipoyl)lysine => Enzyme N6-(lipoyl)lysine. Enzyme N6-(dihydrolipoyl)lysine + NAD+ <=> Enzyme N6-(lipoyl)lysine + NADH + H+ (R07618, EC 1.8.1.4). Catalysed by dihydrolipoyl dehydrogenase: lpdA (EJ997_02250).
* 3-Methylbutanoyl-CoA => 3-Methylcrotonyl-CoA. 3-Methylbutanoyl-CoA + FAD <=> 3-Methylcrotonyl-CoA + FADH2 (R04095, EC 1.3.8.4). Catalysed by isovaleryl-CoA dehydrogenase: EJ997_05905.
* Propanoyl-CoA => (S)-Methylmalonyl-CoA. ATP + Propanoyl-CoA + HCO3- <=> ADP + Orthophosphate + (S)-Methylmalonyl-CoA (R01859, EC 6.4.1.3). Catalysed by propionyl-CoA carboxylase beta subunit: EJ997_08740; acetyl-CoA/propionyl-CoA/long-chain acyl-CoA carboxylase, biotin carboxylase, biotin carboxyl carrier protein: EJ997_08735.
* Acetyl-CoA <=> Acetoacetyl-CoA. 2 Acetyl-CoA <=> CoA + Acetoacetyl-CoA (R00238, EC 2.3.1.9). Catalysed by acetyl-CoA C-acetyltransferase: EJ997_09815.
* Acetyl-CoA + Acetoacetyl-CoA => (S)-3-Hydroxy-3-methylglutaryl-CoA. (S)-3-Hydroxy-3-methylglutaryl-CoA + CoA <=> Acetyl-CoA + H2O + Acetoacetyl-CoA (R01978, EC 2.3.3.10). Catalysed by hydroxymethylglutaryl-CoA synthase: EJ997_11985.
* (S)-3-Hydroxyisobutyrate <=> (S)-Methylmalonate semialdehyde. (S)-3-Hydroxyisobutyrate + NAD+ <=> (S)-Methylmalonate semialdehyde + NADH + H+ (R05066, EC 1.1.1.31). Catalysed by 3-hydroxyisobutyrate dehydrogenase: EJ997_11410.
* L-Valine <=> 3-Methyl-2-oxobutanoic acid. L-Valine + 2-Oxoglutarate <=> 3-Methyl-2-oxobutanoic acid + L-Glutamate (R01214, EC 2.6.1.42). Catalysed by branched-chain amino acid aminotransferase: EJ997_06485.
* 2-Methyl-3-oxopropanoate => Propanoyl-CoA. 2-Methyl-3-oxopropanoate + CoA + NAD+ <=> Propanoyl-CoA + CO2 + NADH + H+ (R00922, EC 1.2.1.27). Catalysed by malonate-semialdehyde dehydrogenase (acetylating) / methylmalonate-semialdehyde dehydrogenase: EJ997_04345.
* L-Isoleucine <=> (S)-3-Methyl-2-oxopentanoic acid. L-Isoleucine + 2-Oxoglutarate <=> (S)-3-Methyl-2-oxopentanoic acid + L-Glutamate (R02199, EC 2.6.1.42). Catalysed by branched-chain amino acid aminotransferase: EJ997_06485.
